Organism: Acidovorax kalamii. Proteins placed by automatic annotation (unreviewed entries).

Sub-pathway: N-formimidoyl-L-glutamate from L-histidine
Step 1 of 3: histidine ammonia-lyase (EC 4.3.1.3). Genes: hutH (CBY09_18095, A0A235EI95)
  L-histidine = trans-urocanate + NH4(+) [RHEA:21232]
Step 2 of 3: urocanate hydratase (EC 4.2.1.49). Genes: hutU (CBY09_18100, A0A235EJ43)
  4-imidazolone-5-propanoate = trans-urocanate + H2O [RHEA:13101]
Step 3 of 3: imidazolonepropionase (EC 3.5.2.7). Genes: hutI (CBY09_18135, A0A235EJK4)
  4-imidazolone-5-propanoate + H2O = N-formimidoyl-L-glutamate [RHEA:23660]

Pathway: L-histidine degradation into L-glutamate (amino-acid degradation) in Acidovorax kalamii.
